Glyoxylate and dicarboxylate metabolism - Mycolicibacter heraklionensis
KEGG pathway mher00630
Organism: Mycolicibacter heraklionensis (Prokaryotes > Bacteria > Actinomycetota > Mycolicibacter)
Derived from the reference map by orthology, which does not show that the pathway is active here.
Class: Metabolism > Carbohydrate metabolism

Glyoxylate cycle (module M00012, complete in this genome):
1. Acetyl-CoA + Oxaloacetate <=> Citrate. Citrate + CoA <=> Acetyl-CoA + H2O + Oxaloacetate (R00351, EC 2.3.3.1). Catalysed by citrate synthase: K3U94_04400, K3U94_04415, K3U94_06135.
2. Citrate <=> cis-Aconitate. Citrate <=> cis-Aconitate + H2O (R01325, EC 4.2.1.3). Catalysed by aconitate hydratase: K3U94_11790, acnA (K3U94_12590).
3. cis-Aconitate <=> Isocitrate. Isocitrate <=> cis-Aconitate + H2O (R01900, EC 4.2.1.3). Catalysed by aconitate hydratase: K3U94_11790, acnA.
4. Isocitrate => Glyoxylate. Isocitrate <=> Succinate + Glyoxylate (R00479, EC 4.1.3.1). Catalysed by isocitrate/methylisocitrate lyase: aceA (K3U94_02660), aceA (K3U94_11475).
5. Acetyl-CoA + Glyoxylate <=> (S)-Malate. (S)-Malate + CoA <=> Acetyl-CoA + H2O + Glyoxylate (R00472, EC 2.3.3.9). Catalysed by malate synthase: K3U94_11050.
6. (S)-Malate <=> Oxaloacetate. (S)-Malate + NAD+ <=> Oxaloacetate + NADH + H+ (R00342, EC 1.1.1.37). Catalysed by malate dehydrogenase: K3U94_06710.

Propanoyl-CoA metabolism, propanoyl-CoA => succinyl-CoA (module M00741, complete in this genome):
1. Propanoyl-CoA => (S)-Methylmalonyl-CoA. ATP + Propanoyl-CoA + HCO3- <=> ADP + Orthophosphate + (S)-Methylmalonyl-CoA (R01859, EC 6.4.1.3). Catalysed by acetyl-CoA/propionyl-CoA/long-chain acyl-CoA carboxylase, biotin carboxylase, biotin carboxyl carrier protein: K3U94_17205; acetyl-CoA/propionyl-CoA carboxylase carboxyl transferase subunit: K3U94_09070; propionyl-CoA/long-chain acyl-CoA carboxylase carboxyl transferase subunit: K3U94_17180; acyl-CoA carboxylase epsilon subunit: K3U94_17185.
2. (S)-Methylmalonyl-CoA => (R)-Methylmalonyl-CoA. (R)-Methylmalonyl-CoA <=> (S)-Methylmalonyl-CoA (R02765, EC 5.1.99.1). Catalysed by methylmalonyl-CoA/ethylmalonyl-CoA epimerase: mce (K3U94_07405).
3. (R)-Methylmalonyl-CoA <=> Succinyl-CoA (R00833, EC 5.4.99.2). Catalysed by methylmalonyl-CoA mutase: scpA (K3U94_12485), mutA (K3U94_12490); methylmalonyl-CoA mutase, N-terminal domain: K3U94_03960; methylmalonyl-CoA mutase, C-terminal domain: K3U94_03965.

Further reactions:
Acetyl-CoA => Acetoacetyl-CoA. 2 Acetyl-CoA <=> CoA + Acetoacetyl-CoA (R00238, EC 2.3.1.9). Catalysed by acetyl-CoA C-acetyltransferase: K3U94_01285, K3U94_04230, K3U94_04910, K3U94_05720, K3U94_07410, K3U94_09725, K3U94_10830, K3U94_11170, K3U94_19320, K3U94_20685, K3U94_20855, K3U94_20950.
(2S)-Ethylmalonyl-CoA <=> (2R)-Ethylmalonyl-CoA (R09979, EC 5.1.99.1). Catalysed by methylmalonyl-CoA/ethylmalonyl-CoA epimerase: mce.
2-Phosphoglycolate => Glycolate. 2-Phosphoglycolate + H2O <=> Glycolate + Orthophosphate (R01334, EC 3.1.3.18). Catalysed by phosphoglycolate phosphatase: K3U94_09160.
Glycolate + Oxygen <=> Glyoxylate + Hydrogen peroxide (R00475, EC 1.1.3.15). Catalysed by glycolate dehydrogenase FAD-linked subunit: K3U94_06795, K3U94_08950.
Hydrogen peroxide => Oxygen. 2 Hydrogen peroxide <=> Oxygen + 2 H2O (R00009, EC 1.11.1.6). Catalysed by catalase: K3U94_21810, K3U94_01535, K3U94_17230.
Glycine => L-Serine. 5,10-Methylenetetrahydrofolate + Glycine + H2O <=> Tetrahydrofolate + L-Serine (R00945, EC 2.1.2.1). Catalysed by glycine hydroxymethyltransferase: K3U94_05830.
Glycine => Ammonia. Glycine + Tetrahydrofolate + NAD+ <=> 5,10-Methylenetetrahydrofolate + Ammonia + CO2 + NADH + H+ (R01221, EC 1.4.1.27). Catalysed by glycine cleavage system P protein (glycine dehydrogenase): gcvP (K3U94_11035); dihydrolipoyl dehydrogenase: K3U94_00590, lpdA (K3U94_02620); glycine cleavage system T protein (aminomethyltransferase): gcvT (K3U94_09390); glycine cleavage system H protein: gcvH (K3U94_10995).
Formate <=> CO2. Formate + NAD+ <=> H+ + CO2 + NADH (R00519, EC 1.17.1.9). Catalysed by formate dehydrogenase: K3U94_01530; formate dehydrogenase major subunit: fdnG (K3U94_01585); formate dehydrogenase iron-sulfur subunit: K3U94_01580.
2-Oxoglutarate + Glyoxylate => 2-Hydroxy-3-oxoadipate. 2-Hydroxy-3-oxoadipate + CO2 <=> 2-Oxoglutarate + Glyoxylate (R00474, EC 2.2.1.5). Catalysed by multifunctional 2-oxoglutarate metabolism enzyme: K3U94_06735.
Glycolate => Glyoxylate. Glycolate + Acceptor <=> Glyoxylate + Reduced acceptor (R00476, EC 1.1.99.14). Catalysed by glycolate dehydrogenase FAD-linked subunit: K3U94_06795, K3U94_08950.
L-Glutamate => L-Glutamine. ATP + L-Glutamate + Ammonia <=> ADP + Orthophosphate + L-Glutamine (R00253, EC 6.3.1.2). Catalysed by glutamine synthetase: glnA (K3U94_22785), glnA (K3U94_09310), glnA (K3U94_09340), K3U94_14725, K3U94_17855.
D-Glycerate => 2-Phospho-D-glycerate. D-Glycerate + ATP <=> 2-Phospho-D-glycerate + ADP (R08572, EC 2.7.1.165). Catalysed by glycerate 2-kinase: K3U94_09420.
Acetate => Acetyl-CoA. ATP + Acetate + CoA <=> AMP + Diphosphate + Acetyl-CoA (R00235, EC 6.2.1.1). Catalysed by acetyl-CoA synthetase: acs (K3U94_21570), acsA (K3U94_12950).
N-Formylderivatives => Formate. 10-Formyltetrahydrofolate + H2O <=> Formate + Tetrahydrofolate (R00944, EC 3.5.1.10). Catalysed by formyltetrahydrofolate deformylase: purU (K3U94_15225).

Modules complete in this genome:
Glyoxylate cycle (M00012)
Propanoyl-CoA metabolism, propanoyl-CoA => succinyl-CoA (M00741)
Glycine cleavage system (M00621)
